# Vitamin B6 metabolism - Devosia salina
KEGG pathway dsal00750
Organism: Devosia salina (Prokaryotes > Bacteria > Alphaproteobacteria > Devosia)
Genes are placed on KEGG's reference pathway by orthology. The organism may not use every step.
Class: Metabolism > Metabolism of cofactors and vitamins

Pyridoxal phosphate biosynthesis, erythrose-4P => pyridoxal-P (module M00124, partly present):
(1) D-Erythrose 4-phosphate <=> 4-Phospho-D-erythronate. Reaction R01825. No gene is listed for this step.
(2) 4-Phospho-D-erythronate <=> 2-Oxo-3-hydroxy-4-phosphobutanoate. Reaction R04210. No gene is listed for this step.
(3) 2-Oxo-3-hydroxy-4-phosphobutanoate <=> O-Phospho-4-hydroxy-L-threonine. O-Phospho-4-hydroxy-L-threonine + 2-Oxoglutarate <=> 2-Oxo-3-hydroxy-4-phosphobutanoate + L-Glutamate (R05085, EC 2.6.1.52). Catalysed by phosphoserine aminotransferase: K1X15_16565.
(4) O-Phospho-4-hydroxy-L-threonine => 2-Amino-3-oxo-4-phosphonooxybutyrate. O-Phospho-4-hydroxy-L-threonine + NAD+ <=> 2-Amino-3-oxo-4-phosphonooxybutyrate + NADH + H+ (R05681, EC 1.1.1.262). Catalysed by 4-hydroxythreonine-4-phosphate dehydrogenase: pdxA (K1X15_05900), K1X15_15520.
(5) 2-Amino-3-oxo-4-phosphonooxybutyrate => 3-Amino-2-oxopropyl phosphate. 2-Amino-3-oxo-4-phosphonooxybutyrate <=> 3-Amino-2-oxopropyl phosphate + CO2 (R07406, EC 1.1.1.262). Catalysed by 4-hydroxythreonine-4-phosphate dehydrogenase: pdxA, K1X15_15520.
(6) 3-Amino-2-oxopropyl phosphate => Pyridoxine phosphate. 3-Amino-2-oxopropyl phosphate + 1-Deoxy-D-xylulose 5-phosphate <=> Pyridoxine phosphate + Orthophosphate + 2 H2O (R05838, EC 2.6.99.2). Catalysed by pyridoxine 5-phosphate synthase: K1X15_11965.
(7) Pyridoxine phosphate => Pyridoxal phosphate. Pyridoxine phosphate + Oxygen <=> Hydrogen peroxide + Pyridoxal phosphate (R00278, EC 1.4.3.5). Catalysed by pyridoxamine 5'-phosphate oxidase: pdxH (K1X15_02405).

Further reactions:
- O-Phospho-4-hydroxy-L-threonine => 4-Hydroxy-L-threonine. O-Phospho-4-hydroxy-L-threonine + H2O <=> 4-Hydroxy-L-threonine + Orthophosphate (R05086, EC 4.2.3.1). Catalysed by threonine synthase: thrC (K1X15_03005).
- Pyridoxine <=> Pyridoxal. Pyridoxine + NADP+ <=> Pyridoxal + NADPH + H+ (R01708, EC 1.1.1.65). Catalysed by pyridoxine 4-dehydrogenase: K1X15_17670.
- Pyridoxine <=> Pyridoxal. Pyridoxine + Oxygen <=> Pyridoxal + Hydrogen peroxide (R01711, EC 1.4.3.5). Catalysed by pyridoxamine 5'-phosphate oxidase: pdxH.
- Pyridoxamine phosphate => Pyridoxal phosphate. Pyridoxamine phosphate + H2O + Oxygen <=> Pyridoxal phosphate + Ammonia + Hydrogen peroxide (R00277, EC 1.4.3.5). Catalysed by pyridoxamine 5'-phosphate oxidase: pdxH.
- Pyridoxamine <=> Pyridoxal. Pyridoxamine + H2O + Oxygen <=> Pyridoxal + Ammonia + Hydrogen peroxide (R01710, EC 1.4.3.5). Catalysed by pyridoxamine 5'-phosphate oxidase: pdxH.
